A KEGG organism pathway
Organism: Arcobacter ellisii (Prokaryotes > Bacteria > Campylobacterota > Arcobacter)
Derived from the reference map by orthology, which does not show that the pathway is active here.

## Genes
htpG (AELL_1934): chaperone protein HtpG [K04079]
AELL_1500: tRNA-Met [K14230]
AELL_1519: tRNA-Met [K14230]
AELL_2250: tRNA-Met [K14230]
AELL_2251: tRNA-Met [K14230]
AELL_2304: tRNA-Met [K14230]
dnaK (AELL_2655): DnaK system heat shock chaperone [K04043]
groEL (AELL_0574): 60 kD chaperonin (cpn60) [K04077; EC 5.6.1.7]

The pathway described above: Integrated stress response (ISR) signaling pathway - Arcobacter ellisii
KEGG pathway aell04156
Class: Cellular Processes > Cell growth and death
